5-phospho-alpha-D-ribose 1-diphosphate biosynthesis in Thermomonas aquatica

Class: Metabolic intermediate biosynthesis. Proteins placed by automatic annotation (unreviewed entries).

Sub-pathway: 5-phospho-alpha-D-ribose 1-diphosphate from D-ribose 5-phosphate (route I)
Step 1 of 1: ribose-phosphate diphosphokinase (EC 2.7.6.1). Genes: prs (FHQ07_04965, A0A5B7ZSD8)
  D-ribose 5-phosphate + ATP = 5-phospho-alpha-D-ribose 1-diphosphate + AMP + H(+) [RHEA:15609]
